A KEGG organism pathway
Organism: Collinsella stercoris (Prokaryotes > Bacteria > Actinomycetota > Collinsella)
Genes are placed on KEGG's reference pathway by orthology. The organism may not use every step.

[Reactions]
- L-Selenocysteine => L-Alanine + Hydrogen selenide. L-Selenocysteine + Reduced acceptor <=> Hydrogen selenide + L-Alanine + Acceptor (R03599, EC 4.4.1.16). Catalysed by cysteine desulfurase / selenocysteine lyase: LK434_03770.
- L-Selenocystathionine => Selenohomocysteine. L-Selenocystathionine + H2O <=> Selenohomocysteine + Ammonia + Pyruvate (R04941, EC 4.4.1.13). Catalysed by cysteine-S-conjugate beta-lyase: LK434_08995, LK434_09830.
- Selenohomocysteine => L-Selenomethionine. Selenohomocysteine + 5-Methyltetrahydropteroyltri-L-glutamate <=> L-Selenomethionine + Tetrahydropteroyltri-L-glutamate (R09365, EC 2.1.1.13). Catalysed by 5-methyltetrahydrofolate--homocysteine methyltransferase: LK434_00195.
- L-Selenomethionine => Selenomethionyl-tRNA(Met). ATP + L-Selenomethionine + tRNA(Met) <=> AMP + Diphosphate + Selenomethionyl-tRNA(Met) (R04773, EC 6.1.1.10). Catalysed by methionyl-tRNA synthetase: LK434_01410, metG (LK434_07480).
- Selenite => Hydrogen selenide. Hydrogen selenide + 3 NADP+ + 3 H2O <=> Selenite + 3 NADPH + 5 H+ (R03596, EC 1.8.1.9). Catalysed by thioredoxin reductase (NADPH): LK434_03440.
- Methylselenic acid => Methaneselenol. 2 NADPH + 2 H+ + Methylselenic acid <=> 2 NADP+ + 2 H2O + Methaneselenol (R09372, EC 1.8.1.9). Catalysed by thioredoxin reductase (NADPH): LK434_03440.

The pathway described above: Selenocompound metabolism - Collinsella stercoris
KEGG pathway cstc00450
Class: Metabolism > Metabolism of other amino acids
